# Propanoate metabolism - Corynebacterium doosanense
KEGG pathway cdo00640
Organism: Corynebacterium doosanense (Prokaryotes > Bacteria > Actinomycetota > Corynebacterium)
Genes are placed on KEGG's reference pathway by orthology. The organism may not use every step.
Class: Metabolism > Carbohydrate metabolism

Reactions
- Propanoyl-CoA <=> Propenoyl-CoA. Propanoyl-CoA + Oxygen <=> Propenoyl-CoA + Hydrogen peroxide (R12356, EC 1.3.3.6). Catalysed by acyl-CoA oxidase: CDOO_09020.
- Propenoyl-CoA <=> 3-Hydroxypropionyl-CoA. 3-Hydroxypropionyl-CoA <=> Propenoyl-CoA + H2O (R03045, EC 4.2.1.17). Catalysed by 3-hydroxyacyl-CoA dehydrogenase / enoyl-CoA hydratase / 3-hydroxybutyryl-CoA epimerase: CDOO_04705.
- Propanoyl-CoA => (S)-Methylmalonyl-CoA. ATP + Propanoyl-CoA + HCO3- <=> ADP + Orthophosphate + (S)-Methylmalonyl-CoA (R01859, EC 6.4.1.3). Catalysed by acetyl-CoA/propionyl-CoA/long-chain acyl-CoA carboxylase, biotin carboxylase, biotin carboxyl carrier protein: CDOO_03485, CDOO_04550; propionyl-CoA/long-chain acyl-CoA carboxylase carboxyl transferase subunit: CDOO_03525, CDOO_03530; acyl-CoA carboxylase epsilon subunit: CDOO_03520.
- Oxaloacetate + Propanoyl-CoA <=> 2-Methylcitrate. 2-Methylcitrate + CoA <=> Propanoyl-CoA + Oxaloacetate + H2O (R00931, EC 2.3.3.5). Catalysed by 2-methylcitrate synthase: CDOO_03465.
- 2-Methylcitrate => (Z)-But-2-ene-1,2,3-tricarboxylate. 2-Methylcitrate <=> (Z)-But-2-ene-1,2,3-tricarboxylate + H2O (R04424, EC 4.2.1.79). Catalysed by 2-methylcitrate dehydratase: CDOO_03455.
- (Z)-But-2-ene-1,2,3-tricarboxylate <=> (2S,3R)-3-Hydroxybutane-1,2,3-tricarboxylate. (2S,3R)-3-Hydroxybutane-1,2,3-tricarboxylate <=> (Z)-But-2-ene-1,2,3-tricarboxylate + H2O (R04425, EC 4.2.1.99). Catalysed by aconitate hydratase A / 2-methylisocitrate dehydratase: acnA (CDOO_07470).
- (2S,3R)-3-Hydroxybutane-1,2,3-tricarboxylate <=> Succinate. (2S,3R)-3-Hydroxybutane-1,2,3-tricarboxylate <=> Pyruvate + Succinate (R00409, EC 4.1.3.30). Catalysed by isocitrate/methylisocitrate lyase: CDOO_04525; methylisocitrate lyase: CDOO_03460.
- Propanoyl phosphate <=> Propanoyl-CoA. Propanoyl-CoA + Orthophosphate <=> Propanoyl phosphate + CoA (R00921, EC 2.3.1.8). Catalysed by phosphate acetyltransferase: CDOO_11985.
- Enzyme N6-(dihydrolipoyl)lysine => Enzyme N6-(lipoyl)lysine. Enzyme N6-(dihydrolipoyl)lysine + NAD+ <=> Enzyme N6-(lipoyl)lysine + NADH + H+ (R07618, EC 1.8.1.4). Catalysed by dihydrolipoyl dehydrogenase: CDOO_02200.
- Propanoate <=> Propanoyl phosphate. ATP + Propanoate <=> ADP + Propanoyl phosphate (R01353, EC 2.7.2.1). Catalysed by acetate kinase: CDOO_11980.
- Propenoyl-CoA => Propanoyl-CoA. Propanoyl-CoA + NADP+ <=> Propenoyl-CoA + NADPH + H+ (R00919, EC 1.3.1.-). Catalysed by acrylyl-CoA reductase (NADPH): CDOO_11070.
- Acetyl-CoA => Malonyl-CoA. ATP + Acetyl-CoA + HCO3- <=> ADP + Orthophosphate + Malonyl-CoA (R00742, EC 6.4.1.2). Catalysed by acetyl-CoA/propionyl-CoA/long-chain acyl-CoA carboxylase, biotin carboxylase, biotin carboxyl carrier protein: CDOO_03485, CDOO_04550.
- 2-Hydroxybutanoic acid <=> 2-Oxobutanoate. 2-Hydroxybutanoic acid + NAD+ <=> 2-Oxobutanoate + NADH + H+ (R01000, EC 1.1.1.27). Catalysed by L-lactate dehydrogenase: ldh (CDOO_08975).

Modules complete in this genome
- Methylcitrate cycle (M00982)
